Redox homeostasis > thiol-based redox regulation > thioredoxin reductase activities > NADPH-dependent thioredoxin reductase (NTRC)
Arabidopsis thaliana, MapMan bin assignment (MapMan store resource 532)

Identifier: 10.4.1.1
Parent bin: Redox homeostasis > thiol-based redox regulation > thioredoxin reductase activities

Genes assigned to this bin (3):
- NTRA (NADPH-dependent thioredoxin reductase A)
- NTRC (NADPH-dependent thioredoxin reductase C)
- NTRB (NADPH-dependent thioredoxin reductase B)
